# Pyruvate metabolism - Oncorhynchus nerka (sockeye salmon)
KEGG pathway one00620
Organism: Oncorhynchus nerka (sockeye salmon) (Eukaryotes > Animals > Fishes > other Teleostei)
Projected from a reference pathway through KEGG orthologs, so not all of it need apply to this organism.
Class: Metabolism > Carbohydrate metabolism

[Reactions]
  Pyruvate + Thiamin diphosphate => 2-(alpha-Hydroxyethyl)thiamine diphosphate. Pyruvate + Thiamin diphosphate <=> 2-(alpha-Hydroxyethyl)thiamine diphosphate + CO2 (R00014, EC 1.2.4.1). Catalysed by pyruvate dehydrogenase E1 component subunit alpha: 115135548, 115104976, 115101415; pyruvate dehydrogenase E1 component subunit beta: pdhb (115123453), 115123663.
  2-(alpha-Hydroxyethyl)thiamine diphosphate + Enzyme N6-(lipoyl)lysine <=> [Dihydrolipoyllysine-residue acetyltransferase] S-acetyldihydrolipoyllysine + Thiamin diphosphate (R03270, EC 1.2.4.1). Catalysed by pyruvate dehydrogenase E1 component subunit alpha: 115135548, 115104976, 115101415; pyruvate dehydrogenase E1 component subunit beta: pdhb, 115123663.
  Enzyme N6-(dihydrolipoyl)lysine <=> Enzyme N6-(lipoyl)lysine. Enzyme N6-(dihydrolipoyl)lysine + NAD+ <=> Enzyme N6-(lipoyl)lysine + NADH + H+ (R07618, EC 1.8.1.4). Catalysed by dihydrolipoyl dehydrogenase: 115144793, 115134466.
  (S)-Malate <=> Pyruvate + CO2. (S)-Malate + NADP+ <=> Pyruvate + CO2 + NADPH + H+ (R00216, EC 1.1.1.40). Catalysed by malate dehydrogenase (oxaloacetate-decarboxylating)(NADP+): me1 (115106495), 115113267, me3 (115115166), 115141395.
  Oxaloacetate <=> (S)-Malate. (S)-Malate + NAD+ <=> Oxaloacetate + NADH + H+ (R00342, EC 1.1.1.37). Catalysed by malate dehydrogenase: 115103895, 115103852; malate dehydrogenase: 115135968, 115105477.
  Phosphoenolpyruvate => Pyruvate. ATP + Pyruvate <=> ADP + Phosphoenolpyruvate (R00200, EC 2.7.1.40). Catalysed by pyruvate kinase: 115119498, pkmb (115121312), 115113617, 115128063.
  Acetyl phosphate => Acetate. Acetyl phosphate + H2O <=> Acetate + Orthophosphate (R00317, EC 3.6.1.7). Catalysed by acylphosphatase: acyp2 (115142693), 115113149, acyp1 (115138517).
  Acetyl-CoA => Acetate. Acetyl-CoA + H2O <=> CoA + Acetate (R00227, EC 3.1.2.1). Catalysed by acetyl-CoA hydrolase: acot12 (115124688).
  Acetate <=> Acetyl adenylate. ATP + Acetate <=> Diphosphate + Acetyl adenylate (R00316, EC 6.2.1.1). Catalysed by acetyl-CoA synthetase: acss1 (115135210), 115122080, 115131989, 115124238, 115102194.
  Acetyl adenylate <=> Acetyl-CoA. Acetyl adenylate + CoA <=> AMP + Acetyl-CoA (R00236, EC 6.2.1.1). Catalysed by acetyl-CoA synthetase: acss1, 115122080, 115131989, 115124238, 115102194.
  Acetyl-CoA => Acetoacetyl-CoA. 2 Acetyl-CoA <=> CoA + Acetoacetyl-CoA (R00238, EC 2.3.1.9). Catalysed by acetyl-CoA C-acetyltransferase: acat1 (115135873), acat2 (115139309).
  (S)-Malate <=> Pyruvate. (S)-Malate + NAD+ <=> Pyruvate + CO2 + NADH + H+ (R00214, EC 1.1.1.38). Catalysed by malate dehydrogenase (oxaloacetate-decarboxylating): me2 (115111253).
  Pyruvate => Oxaloacetate. ATP + Pyruvate + HCO3- <=> ADP + Orthophosphate + Oxaloacetate (R00344, EC 6.4.1.1). Catalysed by pyruvate carboxylase: 115135653, 115101316.
  Acetyl-CoA => Malonyl-CoA. ATP + Acetyl-CoA + HCO3- <=> ADP + Orthophosphate + Malonyl-CoA (R00742, EC 6.4.1.2). Catalysed by acetyl-CoA carboxylase / biotin carboxylase 2: 115111329, 115139760; acetyl-CoA carboxylase / biotin carboxylase 1: 115135711, acaca (115105779).
  (R)-Lactate => Pyruvate. (R)-Lactate + 2 Ferricytochrome c <=> Pyruvate + 2 Ferrocytochrome c + 2 H+ (R00197, EC 1.1.2.4). Catalysed by D-lactate dehydrogenase (cytochrome): ldhd (115134375).
  Phosphoenolpyruvate => Pyruvate. Nucleoside triphosphate + Pyruvate <=> NDP + Phosphoenolpyruvate (R02320, EC 2.7.1.40). Catalysed by pyruvate kinase: 115119498, pkmb, 115113617, 115128063.
  Oxaloacetate <=> Phosphoenolpyruvate. GTP + Oxaloacetate <=> GDP + Phosphoenolpyruvate + CO2 (R00431, EC 4.1.1.32). Catalysed by phosphoenolpyruvate carboxykinase (GTP): 115104854, pck1 (115142862), pck2 (115130229).
  Oxaloacetate <=> Phosphoenolpyruvate. ITP + Oxaloacetate <=> IDP + Phosphoenolpyruvate + CO2 (R00726, EC 4.1.1.32). Catalysed by phosphoenolpyruvate carboxykinase (GTP): 115104854, pck1, pck2.
  (S)-Lactate <=> Pyruvate. (S)-Lactate + NAD+ <=> Pyruvate + NADH + H+ (R00703, EC 1.1.1.27). Catalysed by L-lactate dehydrogenase: 115106885, 115133233, 115133937, 115109706, 115109744, ldha (115134644).
  Ethanol <=> Acetaldehyde. Ethanol + NADP+ <=> Acetaldehyde + NADPH + H+ (R00746, EC 1.1.1.2). Catalysed by alcohol dehydrogenase (NADP+): akr1a1b (115145365), 115108631, 115140150.
  Acetaldehyde <=> Acetate. Acetaldehyde + NAD+ + H2O <=> Acetate + NADH + H+ (R00710, EC 1.2.1.3). Catalysed by aldehyde dehydrogenase (NAD+): 115129275, aldh3a2b (115106814), 115124881, 115125326, 115102563, 115102664, aldh16a1 (115110049); aldehyde dehydrogenase family 9 member A1: aldh9a1b (115114631), aldh9a1a.1 (115108629); aldehyde dehydrogenase family 7 member A1: aldh7a1 (115118459).
  Ethanol <=> Acetaldehyde. Ethanol + NAD+ <=> Acetaldehyde + NADH + H+ (R00754, EC 1.1.1.1). Catalysed by S-(hydroxymethyl)glutathione dehydrogenase / alcohol dehydrogenase: 115129160, 115130799, 115146120.
  (R)-Lactaldehyde <=> Methylglyoxal. (R)-Lactaldehyde + NAD+ <=> Methylglyoxal + NADH + H+ (R02527, EC 1.1.1.79). Catalysed by glyoxylate/hydroxypyruvate reductase: grhpr (115129368), 115130593.
  (R)-S-Lactoylglutathione <=> Methylglyoxal. (R)-S-Lactoylglutathione <=> Glutathione + Methylglyoxal (R02530, EC 4.4.1.5). Catalysed by lactoylglutathione lyase: glo1 (115107341), 115139171, 115102811.

[Compounds on the reference map, across all species]
Pyruvate; Acetyl-CoA; Acetate; Oxaloacetate; Succinate; Formate; Thiamin diphosphate; Phosphoenolpyruvate; Malonyl-CoA; Acetaldehyde; Fumarate; (S)-Malate; (S)-Lactate; Acetyl phosphate; (R)-Lactate; Acetoacetyl-CoA; (S)-Lactaldehyde; Ethanol; Methylglyoxal; (R)-Lactaldehyde; (R)-2-Hydroxybutane-1,2,4-tricarboxylate; (R)-2-Ethylmalate; alpha-Isopropylmalate; Acetylenedicarboxylate; (R)-S-Lactoylglutathione; 2-Hydroxyethylenedicarboxylate; 2-(alpha-Hydroxyethyl)thiamine diphosphate; Acetyl adenylate; 2-Propylmalate; Enzyme N6-(lipoyl)lysine; Enzyme N6-(dihydrolipoyl)lysine; [Dihydrolipoyllysine-residue acetyltransferase] S-acetyldihydrolipoyllysine

[Related pathways]
  Glycolysis / Gluconeogenesis; Citrate cycle (TCA cycle); Fatty acid biosynthesis; Alanine, aspartate and glutamate metabolism; Glycine, serine and threonine metabolism; Valine, leucine and isoleucine biosynthesis; Glyoxylate and dicarboxylate metabolism; Propanoate metabolism; Butanoate metabolism; Nicotinate and nicotinamide metabolism
